MapMan bin: Cellular respiration > oxidative phosphorylation > ATP synthase complex > assembly
Species: Secale cereale
Database: MapMan bin assignment (PLAZA 5.0)
Identifier: 2.4.6.3
Parent bin: Cellular respiration > oxidative phosphorylation > ATP synthase complex
Child terms with annotated genes: Cellular respiration > oxidative phosphorylation > ATP synthase complex > assembly > chaperone (ATP11) (3); Cellular respiration > oxidative phosphorylation > ATP synthase complex > assembly > chaperone (ATP12) (2)

Cellular respiration > oxidative phosphorylation > ATP synthase complex > assembly > chaperone (ATP11) (3):
- GWHGASIY006836
- GWHGASIY032991
- GWHGASIY032994

Cellular respiration > oxidative phosphorylation > ATP synthase complex > assembly > chaperone (ATP12) (2):
- GWHGASIY041414
- GWHGASIY007033
